One subsystem of 2763655.3 (emmamglass/ProbioticsAndWomensHealth), a genome-scale metabolic model of Gehongia tenuis: 71 reactions and 84 genes.
The model file names no subsystems; reactions are grouped by the subsystem or pathway that their identifiers have in BiGG, VMH, KEGG or MetaCyc, so a group may be only a fragment of its pathway.
Identifiers like ccel:CCDG5_0856 are KEGG genes, often of other species, which seem to stand in for this genome's matching genes.

1. 3.6.4.9-RXN, EC 3.6.1.15, 3.6.1.3, 3.6.1.5
   H2O + ATP → ADP + Phosphate + H+  (cytosol)
   Genes: ccel:CCDG5_0856 or aaxa:NCTC10138_00241 or pms:KNP414_06231 or roo:G5S37_30000 or fpr:FP2_19250 or llu:AKJ09_10523 or fpla:A4U99_05995

2. Adenylate Cyclase, Nucleus, EC 4.6.1.1
   ATP → cAMP + PPi + H+  (cytosol)
   Genes: aba:Acid345_2395 or msl:Msil_1887 or dvm:DvMF_1407 or bof:FQV39_14950 or rhl:LPU83_pLPU83d0820 or oni:Osc7112_5909 or rhl:LPU83_pLPU83d0818 or rga:RGR602_CH00817 or lfs:HFV01_24045 or rhz:RHPLAN_22740 or lep:Lepto7376_1083 or lep:Lepto7376_4199 or ter:Tery_3412

3. Adenosine 3',5'-Phosphate 5'-Nucleotidohydrolase, Nucleus, EC 3.1.4.17, 3.1.4.53
   H2O + cAMP → AMP + H+  (cytosol)
   Genes: fsy:FsymDg_3445

4. Guanylate Cyclase, Nucleus, EC 4.6.1.1, 4.6.1.2
   GTP → cGMP + PPi + H+  (cytosol)
   Genes: aba:Acid345_2395 or msl:Msil_1887 or dvm:DvMF_1407 or bof:FQV39_14950 or rhl:LPU83_pLPU83d0820 or oni:Osc7112_5909 or rhl:LPU83_pLPU83d0818 or rga:RGR602_CH00817 or lfs:HFV01_24045 or rhz:RHPLAN_22740 or lep:Lepto7376_1083 or lep:Lepto7376_4199 or ter:Tery_3412

5. 5-carboxyamino-1-(5-phospho-D-ribosyl)imidazole carboxymutase, EC 5.4.99.18
   5'-Phosphoribosyl-4-carboxy-5-aminoimidazole → 5-phosphoribosyl-5-carboxyaminoimidazole + H+  (cytosol)
   Genes: mez:Mtc_0528 or clb:Clo1100_2590

6. Ureidoglycolate Hydrolase, EC 3.5.1.116, 3.5.3.19
   Ureidoglycolate + H2O + 2 H+ → Glyoxalate + CO2 + 2 NH3  (cytosol)
   Genes: cbut:ATN24_19535

7. 5'-Nucleotidase, EC 3.1.3.5
   H2O + AMP → Adenosine + Phosphate  (cytosol)
   Genes: tum:CBW65_19455 or bana:BARAN1_0251 or ibu:IB211_02953c

8. Purine Nucleoside Phosphorylase, EC 2.4.2.1
   Phosphate + Adenosine ⇌ Adenine + Ribose 1-phosphate  (cytosol)
   Genes: bts:Btus_1326

9. Deoxyadenosine:orthophosphate ribosyltransferase, EC 2.4.2.1
   Adenine + deoxyribose-1-phosphate → Phosphate + Deoxyadenosine  (cytosol)
   Genes: bts:Btus_1326

10. Adenine aminohydrolase, EC 3.5.4.2
   H2O + H+ + Adenine ⇌ NH3 + HYXN  (cytosol)
   Genes: csh:Closa_3403

11. Inosine:Phosphate Alpha-D-Ribosyltransferase, EC 2.4.2.1, 2.4.2.15
   HYXN + Ribose 1-phosphate → Phosphate + Inosine  (cytosol)
   Genes: bts:Btus_1326

12. 5'-AMP nucleotidase, EC 3.1.3.5, 3.1.3.99
   IMP + H2O ⇌ Inosine + Phosphate  (cytosol)
   Genes: tum:CBW65_19455 or bana:BARAN1_0251 or ibu:IB211_02953c

13. Deoxyinosine:orthophosphate ribosyltransferase, EC 2.4.2.1, 2.4.2.4
   HYXN + deoxyribose-1-phosphate → Deoxyinosine + Phosphate  (cytosol)
   Genes: bts:Btus_1326

14. Hypoxanthine Phosphoribosyltransferase, EC 2.4.2.8
   PRPP + HYXN → PPi + H+ + IMP  (cytosol)
   Genes: tsh:Tsac_0936

15. ADENYLOSUCCINATE-SYNTHASE-RXN, EC 6.3.4.4
   GTP + L-Aspartate + IMP → Adenylosuccinate + Phosphate + GDP + 2 H+  (cytosol)
   Genes: rus:RBI_I01031

16. 6-N-(1,2-dicarboxyethyl)AMP AMP-lyase, EC 4.3.2.2
   Adenylosuccinate ⇌ AMP + Fumarate  (cytosol)
   Genes: bagr:BA6348_25875

17. 6-N-(1,2-Dicarboxyethyl)Amp Amp-Lyase, EC 4.3.2.2
   SAICAR ⇌ Fumarate + AICAR  (cytosol)
   Genes: bagr:BA6348_25875

18. 10-Formyltetrahydrofolate:5'-phosphoribosyl-5-amino-4-, EC 2.1.2.3
   10-Formyltetrahydrofolate + AICAR ⇌ FAICAR + Tetrahydrofolate  (cytosol)
   Genes: ccel:CCDG5_0416

19. Phosphoribosylglycinamide Formyltransferase, EC 2.1.2.2
   10-Formyltetrahydrofolate + GAR ⇌ H+ + Tetrahydrofolate + N-Formyl-GAR  (cytosol)
   Genes: crs:FQB35_12230

20. Phosphoribosylformylglycinamidine Synthase, EC 6.3.5.3
   N-Formyl-GAR + H2O + ATP + L-Glutamine → 5'-Phosphoribosylformylglycinamidine + ADP + Phosphate + L-Glutamate + H+  (cytosol)
   Genes: hco:LOKO_01542 or cthm:CFE_0146

21. Phosphoribosylformylglycinamidine Cyclo-Ligase, EC 6.3.3.1
   ATP + 5'-Phosphoribosylformylglycinamidine ⇌ AIR + ADP + Phosphate + H+  (cytosol)
   Genes: clt:CM240_2724 or bpro:PMF13cell1_05378 or cthd:CDO33_14555

22. IMP 1,2-hydrolase (decyclizing), EC 2.1.2.3, 3.5.4.10
   FAICAR → H2O + IMP  (cytosol)
   Genes: ccel:CCDG5_0416

23. IMP dehydrogenase, EC 1.1.1.205
   H2O + NAD + IMP ⇌ NADH + H+ + XMP  (cytosol)
   Genes: cpas:Clopa_0420

24. Xanthosine 5'-Phosphate Phosphohydrolase, EC 3.1.3.5
   XMP + H2O → Xanthosine + Phosphate  (cytosol)
   Genes: tum:CBW65_19455 or bana:BARAN1_0251 or ibu:IB211_02953c

25. Gmp Synthetase, EC 6.3.4.1, 6.3.5.2
   ATP + NH3 + XMP → PPi + AMP + 3 H+ + GMP  (cytosol)
   Genes: ccl:Clocl_3083 or chv:CHELV3228_0390 or ibu:IB211_01817c

26. 5'-AMP nucleotidase, EC 3.1.3.5
   GMP + H2O ⇌ Guanosine + Phosphate  (cytosol)
   Genes: tum:CBW65_19455 or bana:BARAN1_0251 or ibu:IB211_02953c

27. Guanylate Kinase, EC 2.7.4.8
   ATP + H+ + GMP ⇌ ADP + GDP  (cytosol)
   Genes: tto:Thethe_01497

28. GMP synthase, EC 6.3.5.2
   H2O + ATP + L-Glutamine + XMP → PPi + AMP + L-Glutamate + 3 H+ + GMP  (cytosol)
   Genes: ccl:Clocl_3083 or chv:CHELV3228_0390 or ibu:IB211_01817c

29. ADENPRIBOSYLTRAN-RXN, EC 2.4.2.7, 2.4.2.8
   PRPP + Adenine → PPi + AMP + H+  (cytosol)
   Genes: cale:FDN13_03180 or syf:Synpcc7942_2454 or tsh:Tsac_0936

30. Xanthosine:Orthophosphate Ribosyltransferase, EC 2.4.2.-, 2.4.2.1
   XAN + Ribose 1-phosphate → Phosphate + Xanthosine  (cytosol)
   Genes: bts:Btus_1326

31. Purine Nucleoside Phosphorylase, EC 2.4.2.1, 2.4.2.15
   Guanine + Ribose 1-phosphate → Phosphate + Guanosine  (cytosol)
   Genes: bts:Btus_1326

32. 2'-Deoxyadenosine 5'-monophosphate phosphohydrolase, EC 3.1.3.5
   dAMP + H2O → Deoxyadenosine + Phosphate  (cytosol)
   Genes: tum:CBW65_19455 or bana:BARAN1_0251 or cthd:CDO33_16430 or ibu:IB211_02953c

33. Gtp Diphosphokinase, EC 2.7.6.5
   ATP + GTP ⇌ Guanosine 5'-triphosphate,3'-diphosphate + AMP + 2 H+  (cytosol)
   Genes: tki:TKV_c11460 or csr:Cspa_c25340

34. Guanosine-5'-Triphosphate,3'-Diphosphate Pyrophosphatase, EC 3.6.1.11, 3.6.1.40
   H2O + Guanosine 5'-triphosphate,3'-diphosphate → Phosphate + H+ + Guanosine 3',5'-bis(diphosphate)  (cytosol)
   Genes: tid:Thein_0147 or dho:Dia5BBH33_13140 or csq:CSCA_4379

35. Guanosine-3',5'-bis(diphosphate) 3'-pyrophosphohydrolase, EC 3.1.7.2
   Guanosine 3',5'-bis(diphosphate) + H2O → PPi + GDP  (cytosol)
   Genes: tki:TKV_c11460

36. Adp-Ribose Pyrophosphatase, EC 3.6.1.-, 3.6.1.13, 3.6.1.21
   ADPribose + H2O → ribose-5-phosphate + AMP + 2 H+  (cytosol)
   Genes: thc:TCCBUS3UF1_12620 or mla:Mlab_0185

37. Xmp:Pyrophosphate Phosphoribosyltransferase, EC 2.4.2.22, 2.4.2.8
   XAN + PRPP → PPi + H+ + XMP  (cytosol)
   Genes: dge:Dgeo_0491 or tsh:Tsac_0936

38. Diphosphate 5-Phospho-Alpha-D-Ribosyltransferase, EC 2.4.2.22, 2.4.2.7, 2.4.2.8
   Guanine + PRPP → PPi + H+ + GMP  (cytosol)
   Genes: dge:Dgeo_0491 or cale:FDN13_03180 or syf:Synpcc7942_2454 or tsh:Tsac_0936

39. Atp:Damp Phosphotransferase, EC 2.7.4.11, 2.7.4.3
   ATP + H+ + dAMP ⇌ ADP + dADP  (cytosol)
   Genes: rgn:RGna_08200

40. 2'-Deoxyadenosine 5'-diphosphate:oxidized-thioredoxin, EC 1.17.4.1
   ADP + trdrd ⇌ H2O + dADP + trdox  (cytosol)
   Genes: cth:Cthe_0053 or hdh:G5B40_05200

41. dATP:pyruvate 2-O-phosphotransferase, EC 2.7.1.40
   Phosphoenolpyruvate + H+ + dADP ⇌ Pyruvate + dATP  (cytosol)
   Genes: cazo:G3A45_05955

42. GTP:pyruvate 2-O-phosphotransferase, EC 2.7.1.40
   GDP + Phosphoenolpyruvate + H+ ⇌ Pyruvate + GTP  (cytosol)
   Genes: cazo:G3A45_05955

43. dATP:pyruvate O2-phosphotransferase, EC 2.7.1.40
   Phosphoenolpyruvate + H+ + dGDP ⇌ Pyruvate + dGTP  (cytosol)
   Genes: cazo:G3A45_05955

44. dGTP triphosphohydrolase, EC 3.1.5.1
   H2O + dGTP ⇌ Triphosphate + Deoxyguanosine + H+  (cytosol)
   Genes: dau:Daud_0490

45. 2'-Deoxyguanosine 5'-triphosphate diphosphohydrolase, EC 3.6.1.-, 3.6.1.19
   H2O + dGTP → PPi + 2 H+ + dGMP  (cytosol)
   Genes: cmiu:B1H56_04930 or pbq:C3V37_07720 or ntr:B0W44_04475

46. 2'-Deoxyguanosine 5'-monophosphate phosphohydrolase, EC 3.1.3.5
   dGMP + H2O → Deoxyguanosine + Phosphate  (cytosol)
   Genes: tum:CBW65_19455 or bana:BARAN1_0251 or cthd:CDO33_16430 or ibu:IB211_02953c

47. Dgmp Phosphotransferase, EC 2.7.4.12, 2.7.4.8
   ATP + H+ + dGMP ⇌ ADP + dGDP  (cytosol)
   Genes: tto:Thethe_01497

48. 2'-Deoxyguanosine 5'-diphosphate:oxidized-thioredoxin, EC 1.17.4.1
   GDP + trdrd ⇌ H2O + dGDP + trdox  (cytosol)
   Genes: cth:Cthe_0053 or hdh:G5B40_05200

49. Adenylokinase, EC 2.7.4.3
   ATP + AMP + H+ ⇌ 2 ADP  (cytosol)
   Genes: rgn:RGna_08200

50. 2',3'-Cyclic GMP 3'-nucleotidohydrolase, EC 3.1.4.16
   2',3'-Cyclic GMP + H2O ⇌ Gp + H+  (cytosol)
   Genes: ova:OBV_40530 or psor:RSJ16_05695

51. 3'-nucleotidase (GMP), EC 3.1.3.6
   H2O + Gp → Phosphate + Guanosine  (cytosol)
   Genes: ova:OBV_40530 or psor:RSJ16_05695

52. 2',3'-Cyclic AMP 3'-nucleotidohydrolase, EC 3.1.4.16
   2',3'-Cyclic AMP + H2O ⇌ 3'-AMP + H+  (cytosol)
   Genes: ova:OBV_40530 or psor:RSJ16_05695

53. 3'-Adenosine monophosphate phosphohydrolase, EC 3.1.3.6
   H2O + 3'-AMP → Phosphate + Adenosine  (cytosol)
   Genes: ova:OBV_40530 or psor:RSJ16_05695

54. 2'-Deoxyinosine-5'-triphosphate pyrophosphohydrolase, EC 3.6.1.-, 3.6.1.19
   dITP + H2O → dIMP + PPi + 2 H+  (cytosol)
   Genes: cmiu:B1H56_04930 or pbq:C3V37_07720 or ntr:B0W44_04475

55. XTP pyrophosphohydrolase, EC 3.6.1.-, 3.6.1.19, 3.6.1.66
   XTP + H2O → PPi + 2 H+ + XMP  (cytosol)
   Genes: cmiu:B1H56_04930 or pbq:C3V37_07720 or ntr:B0W44_04475

56. GTP diphosphohydrolase (diphosphate-forming), EC 3.6.1.19, 3.6.1.8
   H2O + GTP → PPi + 2 H+ + GMP  (cytosol)
   Genes: cmiu:B1H56_04930 or pbq:C3V37_07720 or roo:G5S37_30000 or ntr:B0W44_04475

57. Inosine 5'-triphosphate pyrophosphohydrolase, EC 3.6.1.-, 3.6.1.19, 3.6.1.8
   H2O + ITP → PPi + 2 H+ + IMP  (cytosol)
   Genes: cmiu:B1H56_04930 or pbq:C3V37_07720 or roo:G5S37_30000 or ntr:B0W44_04475

58. Deoxyguanosine:orthophosphate ribosyltransferase, EC 2.4.2.1, 2.4.2.4
   deoxyribose-1-phosphate + Guanine → Phosphate + Deoxyguanosine  (cytosol)
   Genes: bts:Btus_1326

59. Sulfate Adenylyltransferase, EC 2.7.7.4
   PPi + APS → Sulfate + ATP  (cytosol)
   Genes: star:G3545_22785 or pmob:HG718_01310 or siw:GH266_22315 or gur:Gura_3828 or rpe:RPE_1761 or brk:CWS35_01960

60. Adenylylsulfate Kinase, EC 2.7.1.25
   ATP + APS ⇌ ADP + 3-phosphoadenylylsulfate + H+  (cytosol)
   Genes: star:G3545_22785 or pmob:HG718_01310 or siw:GH266_22315 or gur:Gura_3828 or rpe:RPE_1761 or brk:CWS35_01960

61. 1-(5'-Phosphoribosyl)-5-Amino-4-Imidazolecarboxamide:Pyrophosphate Phosphoribosyltransferase, EC 2.4.2.7
   5-Amino-4-imidazolecarboxyamide + PRPP → AICAR + PPi + H+  (cytosol)
   Genes: cale:FDN13_03180 or syf:Synpcc7942_2454

62. Allantoinase, EC 3.5.2.5
   (S)-(+)-allantoin + H2O → H+ + Allantoate  (cytosol)
   Genes: dmi:Desmer_2126 or cbol:CGC65_17105

63. Allantoate deiminase, EC 3.5.3.9
   Allantoate + H2O + 2 H+ ⇌ Ureidoglycine + CO2 + NH3  (cytosol)
   Genes: amic:Ami3637_12465 or mthi:C7M52_02467 or cbut:ATN24_19520

64. ATP:carbamate phosphotransferase, EC 2.7.2.2
   ADP + 2 H+ + Carbamoylphosphate → ATP + CO2 + NH3  (cytosol)
   Genes: rst:ATY39_05570 or smf:Smon_0183

65. Glutamine Ribosylpyrophosphate 5-Phosphate Amidotransferase, EC 2.4.2.14
   H2O + L-Glutamine + PRPP → 5-Phosphoribosylamine + PPi + L-Glutamate + H+  (cytosol)
   Genes: bha:BH0630 or phx:KGNDJEFE_02187

66. Phosphoribosylglycinamide Synthetase, EC 6.3.4.13
   ATP + Glycine + 5-Phosphoribosylamine → GAR + ADP + Phosphate + H+  (cytosol)
   Genes: cth:Cthe_1245

67. APS:ATP adenylyltransferase, EC 2.7.7.53
   ATP + APS → AppppA + Sulfate + H+  (cytosol)
   Genes: cef:CE0265

68. Bis(5'-Nucleosyl)-Tetraphosphatase (Symmetrical), EC 3.6.1.41
   H2O + AppppA ⇌ 2 ADP  (cytosol)
   Genes: adn:Alide_3073

69. ADP:ATP adenylyltransferase, EC 2.7.7.53
   ATP + ADP → Phosphate + H+ + AppppA  (cytosol)
   Genes: cef:CE0265

70. ATP Pyrophosphatase, EC 3.6.1.8
   H2O + ATP → PPi + AMP + 2 H+  (cytosol)
   Genes: roo:G5S37_30000

71. Phosphoribosylaminoimidazole-Succinocarboxamide Synthetase, EC 6.3.2.6
   ATP + L-Aspartate + 5'-Phosphoribosyl-4-carboxy-5-aminoimidazole → ADP + Phosphate + 2 H+ + SAICAR  (cytosol)
   Genes: rbp:B6259_04070

Subsystem: Purine metabolism